External stimuli response > pathogen > effector-triggered immunity (ETI) network > RIN4-RPM1 immune signalling
Beta vulgaris, MapMan bin assignment (PLAZA 5.0)

Identifier: 26.9.2.2
Parent bin: External stimuli response > pathogen > effector-triggered immunity (ETI) network
Child terms with annotated genes: External stimuli response > pathogen > effector-triggered immunity (ETI) network > RIN4-RPM1 immune signalling > RPM1-interacting factor (RIN4) (1); External stimuli response > pathogen > effector-triggered immunity (ETI) network > RIN4-RPM1 immune signalling > RIN4-regulatory factor (GCN4) (1)

External stimuli response > pathogen > effector-triggered immunity (ETI) network > RIN4-RPM1 immune signalling > RPM1-interacting factor (RIN4) (1):
EL10Ac3g07473

External stimuli response > pathogen > effector-triggered immunity (ETI) network > RIN4-RPM1 immune signalling > RIN4-regulatory factor (GCN4) (1):
EL10Ac5g10535
